Pathway: Carbon fixation pathways in prokaryotes - Acinetobacter larvae
KEGG pathway ala00720
Organism: Acinetobacter larvae (Prokaryotes > Bacteria > other Gammaproteobacteria > Acinetobacter)
Derived from the reference map by orthology, which does not show that the pathway is active here.
Class: Metabolism > Energy metabolism

[Phosphate acetyltransferase-acetate kinase pathway, acetyl-CoA => acetate (module M00579, complete in this genome)]
(1) Acetyl-CoA <=> Acetyl phosphate. Acetyl-CoA + Orthophosphate <=> CoA + Acetyl phosphate (R00230, EC 2.3.1.8). Catalysed by phosphate acetyltransferase: BFG52_13810.
(2) Acetyl phosphate <=> Acetate. ATP + Acetate <=> ADP + Acetyl phosphate (R00315, EC 2.7.2.1). Catalysed by acetate kinase: BFG52_13805.

[Reductive citrate cycle (Arnon-Buchanan cycle) (module M00173, partly present)]
(1) Acetyl-CoA => Pyruvate. Reaction R01196 or R10866. No gene is listed for this step.
(2) Pyruvate => Phosphoenolpyruvate. ATP + Pyruvate + H2O <=> AMP + Phosphoenolpyruvate + Orthophosphate (R00199, EC 2.7.9.2). Catalysed by pyruvate, water dikinase: BFG52_05925.
(3) Phosphoenolpyruvate => Oxaloacetate. Orthophosphate + Oxaloacetate <=> H2O + Phosphoenolpyruvate + CO2 (R00345, EC 4.1.1.31). Catalysed by phosphoenolpyruvate carboxylase: BFG52_00220.
(4) Oxaloacetate => (S)-Malate. (S)-Malate + NAD+ <=> Oxaloacetate + NADH + H+ (R00342, EC 1.1.1.37). Catalysed by malate dehydrogenase: BFG52_14215.
(5) (S)-Malate <=> Fumarate. (S)-Malate <=> Fumarate + H2O (R01082, EC 4.2.1.2). Catalysed by fumarate hydratase, class I: BFG52_13835; fumarate hydratase, class II: BFG52_10100.
(6) Fumarate <=> Succinate. Quinone + Succinate <=> Hydroquinone + Fumarate (R02164, EC 1.3.5.1). Catalysed by succinate dehydrogenase flavoprotein subunit: BFG52_05115; succinate dehydrogenase iron-sulfur subunit: BFG52_05120; succinate dehydrogenase cytochrome b subunit: BFG52_05105; succinate dehydrogenase membrane anchor subunit: BFG52_05110.
(7) Succinate => Succinyl-CoA. ATP + Succinate + CoA <=> ADP + Orthophosphate + Succinyl-CoA (R00405, EC 6.2.1.5). Catalysed by succinyl-CoA synthetase alpha subunit: BFG52_05145; succinyl-CoA synthetase beta subunit: BFG52_05140.
(8) Succinyl-CoA => 2-Oxoglutarate. Reaction R01197. No gene is listed for this step.
(9) 2-Oxoglutarate => Isocitrate. Isocitrate + NADP+ <=> 2-Oxoglutarate + CO2 + NADPH + H+ (R00267, EC 1.1.1.42). Catalysed by isocitrate dehydrogenase: BFG52_09600, BFG52_10860.
(10) Isocitrate => cis-Aconitate. Isocitrate <=> cis-Aconitate + H2O (R01900, EC 4.2.1.3). Catalysed by aconitate hydratase 2 / 2-methylisocitrate dehydratase: BFG52_09345; aconitate hydratase A / 2-methylisocitrate dehydratase: BFG52_13740.
(11) cis-Aconitate => Citrate. Citrate <=> cis-Aconitate + H2O (R01325, EC 4.2.1.3). Catalysed by aconitate hydratase 2 / 2-methylisocitrate dehydratase: BFG52_09345; aconitate hydratase A / 2-methylisocitrate dehydratase: BFG52_13740.
(12) Citrate => (3S)-Citryl-CoA. Reaction R01322. No gene is listed for this step.
(13) (3S)-Citryl-CoA => Oxaloacetate + Acetyl-CoA. Reaction R00354. No gene is listed for this step.

[Further reactions]
Acetyl-CoA => Malonyl-CoA. ATP + Acetyl-CoA + HCO3- <=> ADP + Orthophosphate + Malonyl-CoA (R00742, EC 6.4.1.2). Catalysed by acetyl-CoA carboxylase, biotin carboxylase subunit: BFG52_10140; acetyl-CoA carboxylase carboxyl transferase subunit alpha: BFG52_12845; acetyl-CoA carboxylase carboxyl transferase subunit beta: BFG52_13285; acetyl-CoA carboxylase biotin carboxyl carrier protein: BFG52_10135.
Acetoacetyl-CoA => Acetyl-CoA. 2 Acetyl-CoA <=> CoA + Acetoacetyl-CoA (R00238, EC 2.3.1.9). Catalysed by acetyl-CoA C-acetyltransferase: BFG52_03410, BFG52_05255, BFG52_06315.
10-Formyltetrahydrofolate => 5,10-Methenyltetrahydrofolate. 5,10-Methenyltetrahydrofolate + H2O <=> 10-Formyltetrahydrofolate + H+ (R01655, EC 3.5.4.9). Catalysed by methylenetetrahydrofolate dehydrogenase (NADP+) / methenyltetrahydrofolate cyclohydrolase: BFG52_04780.
5,10-Methenyltetrahydrofolate => 5,10-Methylenetetrahydrofolate. 5,10-Methylenetetrahydrofolate + NADP+ <=> 5,10-Methenyltetrahydrofolate + NADPH (R01220, EC 1.5.1.5). Catalysed by methylenetetrahydrofolate dehydrogenase (NADP+) / methenyltetrahydrofolate cyclohydrolase: BFG52_04780.
5,10-Methylenetetrahydrofolate => 5-Methyltetrahydrofolate. 5-Methyltetrahydrofolate + NAD+ <=> 5,10-Methylenetetrahydrofolate + NADH + H+ (R07168, EC 1.5.1.54). Catalysed by methylenetetrahydrofolate reductase (NADH): BFG52_03955, BFG52_12245.
Acetate => Acetyl-CoA. ATP + Acetate + CoA <=> AMP + Diphosphate + Acetyl-CoA (R00235, EC 6.2.1.1). Catalysed by acetyl-CoA synthetase: BFG52_06510, BFG52_15670.

[Modules complete in this genome]
Phosphate acetyltransferase-acetate kinase pathway, acetyl-CoA => acetate (M00579)
